Transport, periplasmatic in Pantoea agglomerans 3 (part 1 of 2)
Subsystem of AGORA2 Pantoea agglomerans 3, a genome-scale metabolic model of Pantoea agglomerans 3, version 2.01. It holds 373 reactions.
Reactions are grouped by the subsystem they have in other AGORA2 strains.

1. (S)-propane-1,2-diol diffusion extracellular to periplasm (12PPD_Stex)
   (S)-propane-1,2-diol [extracellular] <-> (S)-propane-1,2-diol [periplasm]

2. S-Propane-1,2-diol facilitated transport, periplasmatic (12PPDtpp)
   (S)-propane-1,2-diol [periplasm] <-> (S)-propane-1,2-diol [cytoplasm]

3. meso-2,6-Diaminoheptanedioate diffusion extracellular to periplasm (26DAP_Mtex)
   meso-2,6-Diaminoheptanedioate [extracellular] <-> meso-2,6-Diaminoheptanedioate [periplasm]

4. meso-2,6-Diaminoheptanedioate transport via proton symport, reversible, periplasmatic (26DAPt2rpp)
   meso-2,6-Diaminoheptanedioate [periplasm] + H+ [periplasm] <-> meso-2,6-Diaminoheptanedioate [cytoplasm] + H+ [cytoplasm]

5. 2-Dehydro-3-deoxy-D-gluconate diffusion extracellular to periplasm (2DDGLCNtex)
   2-Dehydro-3-deoxy-D-gluconate [extracellular] <-> 2-Dehydro-3-deoxy-D-gluconate [periplasm]

6. 2-dehydro-3-deoxy-D-gluconate transport via proton symport, reversible, periplasmatic (DDGLCNt2rpp)
   2-Dehydro-3-deoxy-D-gluconate [periplasm] + H+ [periplasm] <-> 2-Dehydro-3-deoxy-D-gluconate [cytoplasm] + H+ [cytoplasm]

7. 2-Hydroxyphenylacetate diffusion extracellular to periplasm (2HYOXPLACtex)
   2-Hydroxyphenylacetate [extracellular] <-> 2-Hydroxyphenylacetate [periplasm]

8. 2-Hydroxyphenylacetate transport in via proton symport reversible, periplasmatic (2HYOXPLACt2rpp)
   2-Hydroxyphenylacetate [periplasm] + H+ [periplasm] <-> 2-Hydroxyphenylacetate [cytoplasm] + H+ [cytoplasm]

9. 4-Aminobutanoate diffusion extracellular to periplasm (4ABUTtex)
   4-Aminobutanoate [extracellular] <-> 4-Aminobutanoate [periplasm]

10. Transport of 4-Aminobutyrate  via Proton Symport, Reversible, periplasmatic (ABUTt2rpp)
   4-Aminobutanoate [periplasm] + H+ [periplasm] <-> 4-Aminobutanoate [cytoplasm] + H+ [cytoplasm]

11. acetaldehyde diffusion extracellular to periplasm (ACALDtex)
   Acetaldehyde [extracellular] <-> Acetaldehyde [periplasm]

12. Acetaldehyde Reversible Transport, periplasmatic (ACALDtpp)
   Acetaldehyde [periplasm] <-> Acetaldehyde [cytoplasm]

13. N-acetyl-D-glucosamine diffusion extracellular to periplasm (ACGAMtex)
   N-acetyl-D-glucosamine [extracellular] <-> N-acetyl-D-glucosamine [periplasm]

14. N-acetylglucosamine transport via proton symport irreversible, periplasmatic (ACGAMt2pp)
   N-acetyl-D-glucosamine [periplasm] + H+ [periplasm] -> N-acetyl-D-glucosamine [cytoplasm] + H+ [cytoplasm]

15. N-Acetyl-D-glucosamine transport via PEP:Pyr PTS, periplasmatic (ACGAptspp)
   N-acetyl-D-glucosamine [periplasm] + Phosphoenolpyruvate [cytoplasm] -> N-acetyl-D-glucosamine 6-phosphate(2-) [cytoplasm] + Pyruvate [cytoplasm]

16. (R)-Acetoin diffusion extracellular to periplasm (ACTN_Rtex)
   (R)-Acetoin [extracellular] <-> (R)-Acetoin [periplasm]

17. R acetoin diffusion, periplasmatic (ACTNdiffpp)
   (R)-Acetoin [periplasm] <-> (R)-Acetoin [cytoplasm]

18. acetate diffusion extracellular to periplasm (ACtex)
   Acetate [extracellular] <-> Acetate [periplasm]

19. acetate transporter, periplasmatic (ACtrpp)
   Acetate [periplasm] <-> Acetate [cytoplasm]

20. Adenosine diffusion extracellular to periplasm (ADNtex)
   Adenosine [extracellular] <-> Adenosine [periplasm]

21. Adenosine Transport Cnt3, periplasmatic (ADNCNT3tcpp)
   Adenosine [periplasm] + H+ [periplasm] <-> Adenosine [cytoplasm] + H+ [cytoplasm]

22. Adenosylcobalamin diffusion extracellular to periplasm (ADOCBLtex)
   Adenosylcobalamin [extracellular] <-> Adenosylcobalamin [periplasm]

23. Adenosylcobalamin transport via ABC system, periplasmatic (ADOCBLabcpp)
   Adenosylcobalamin [periplasm] + ATP [cytoplasm] + H2O [cytoplasm] -> Adenosylcobalamin [cytoplasm] + ADP [cytoplasm] + H+ [cytoplasm] + phosphate [cytoplasm]

24. 2-Oxoglutarate diffusion extracellular to periplasm (AKGtex)
   2-Oxoglutarate [extracellular] <-> 2-Oxoglutarate [periplasm]

25. 2-oxoglutarate reversible transport via symport, periplasmatic (AKGt2rpp)
   2-Oxoglutarate [periplasm] + H+ [periplasm] <-> 2-Oxoglutarate [cytoplasm] + H+ [cytoplasm]

26. L-alanyl-L-aspartate diffusion extracellular to periplasm (ALAASPtex)
   L-alanyl-L-aspartate [extracellular] <-> L-alanyl-L-aspartate [periplasm]

27. L-alanyl-L-aspartate transport via ABC system, periplasmatic (ALAASPabcpp)
   L-alanyl-L-aspartate [periplasm] + ATP [cytoplasm] + H2O [cytoplasm] -> ADP [cytoplasm] + L-alanyl-L-aspartate [cytoplasm] + H+ [cytoplasm] + phosphate [cytoplasm]

28. L-alanyl-L-glutamine diffusion extracellular to periplasm (ALAGLNtex)
   L-alanyl-L-glutamine [extracellular] <-> L-alanyl-L-glutamine [periplasm]

29. L-alanyl-L-glutamine transport via ABC system, periplasmatic (ALAGLNabcpp)
   L-alanyl-L-glutamine [periplasm] + ATP [cytoplasm] + H2O [cytoplasm] -> ADP [cytoplasm] + L-alanyl-L-glutamine [cytoplasm] + H+ [cytoplasm] + phosphate [cytoplasm]

30. L-alanyl-L-glutamate diffusion extracellular to periplasm (ALAGLUtex)
   L-alanyl-L-glutamate [extracellular] <-> L-alanyl-L-glutamate [periplasm]

31. L-alanyl-L-glutamate transport via ABC system, periplasmatic (ALAGLUabcpp)
   L-alanyl-L-glutamate [periplasm] + ATP [cytoplasm] + H2O [cytoplasm] -> ADP [cytoplasm] + L-alanyl-L-glutamate [cytoplasm] + H+ [cytoplasm] + phosphate [cytoplasm]

32. L-alanylglycine diffusion extracellular to periplasm (ALAGLYtex)
   L-alanylglycine [extracellular] <-> L-alanylglycine [periplasm]

33. L-alanylglycine transport via ABC system, periplasmatic (ALAGLYabcpp)
   L-alanylglycine [periplasm] + ATP [cytoplasm] + H2O [cytoplasm] -> ADP [cytoplasm] + L-alanylglycine [cytoplasm] + H+ [cytoplasm] + phosphate [cytoplasm]

34. L-alanyl-L-histidine diffusion extracellular to periplasm (ALAHIStex)
   L-alanyl-L-histidine [extracellular] <-> L-alanyl-L-histidine [periplasm]

35. L-alanyl-L-histidine transport via ABC system, periplasmatic (ALAHISabcpp)
   L-alanyl-L-histidine [periplasm] + ATP [cytoplasm] + H2O [cytoplasm] -> ADP [cytoplasm] + L-alanyl-L-histidine [cytoplasm] + H+ [cytoplasm] + phosphate [cytoplasm]

36. L-alanyl-L-leucine diffusion extracellular to periplasm (ALALEUtex)
   L-alanyl-L-leucine [extracellular] <-> L-alanyl-L-leucine [periplasm]

37. L-alanyl-L-leucine transport via ABC system, periplasmatic (ALALEUabcpp)
   L-alanyl-L-leucine [periplasm] + ATP [cytoplasm] + H2O [cytoplasm] -> ADP [cytoplasm] + L-alanyl-L-leucine [cytoplasm] + H+ [cytoplasm] + phosphate [cytoplasm]

38. L-alanyl-L-threonine diffusion extracellular to periplasm (ALATHRtex)
   L-alanyl-L-threonine [extracellular] <-> L-alanyl-L-threonine [periplasm]

39. L-alanyl-L-threonine transport via ABC system, periplasmatic (ALATHRabcpp)
   L-alanyl-L-threonine [periplasm] + ATP [cytoplasm] + H2O [cytoplasm] -> ADP [cytoplasm] + L-alanyl-L-threonine [cytoplasm] + H+ [cytoplasm] + phosphate [cytoplasm]

40. D-alanine diffusion extracellular to periplasm (ALA_Dtex)
   D-alanine [extracellular] <-> D-alanine [periplasm]

41. D-Alanine Transport via Proton Symport, periplasmatic (DALAt2rpp)
   D-alanine [periplasm] + H+ [periplasm] <-> D-alanine [cytoplasm] + H+ [cytoplasm]

42. Allantoin diffusion extracellular to periplasm (ALLTNtex)
   Allantoin [extracellular] <-> Allantoin [periplasm]

43. Allatoin transport in via proton symport, periplasmatic (ALLTNt2rpp)
   Allantoin [periplasm] + H+ [periplasm] <-> Allantoin [cytoplasm] + H+ [cytoplasm]

44. L-arabinose diffusion extracellular to periplasm (ARAB_Ltex)
   L-arabinose [extracellular] <-> L-arabinose [periplasm]

45. L-arabinose transport via ABC system, periplasmatic (ARBabcpp), EC 3.6.3.17
   L-arabinose [periplasm] + ATP [cytoplasm] + H2O [cytoplasm] -> ADP [cytoplasm] + L-arabinose [cytoplasm] + H+ [cytoplasm] + phosphate [cytoplasm]

46. L-arabinose transport via proton symport, periplasmatic (ARBt2rpp)
   L-arabinose [periplasm] + H+ [periplasm] <-> L-arabinose [cytoplasm] + H+ [cytoplasm]

47. Arbutin diffusion extracellular to periplasm (ARBTtex)
   Arbutin [extracellular] <-> Arbutin [periplasm]

48. arbutin transport via PEP:Pyr PTS, periplasmatic (ARBTptspp)
   Arbutin [periplasm] + Phosphoenolpyruvate [cytoplasm] -> Arbutin 6-phosphate [cytoplasm] + Pyruvate [cytoplasm]

49. L-arginine diffusion extracellular to periplasm (ARG_Ltex)
   L-arginine [extracellular] <-> L-arginine [periplasm]

50. L-arginine transport via ABC system, periplasmatic (ARGabcpp), EC 3.6.3.21
   L-arginine [periplasm] + ATP [cytoplasm] + H2O [cytoplasm] -> ADP [cytoplasm] + L-arginine [cytoplasm] + H+ [cytoplasm] + phosphate [cytoplasm]

51. Y+Lat2 Utilized Transport, periplasmatic (r1667pp)
   L-arginine [periplasm] + Ornithine [cytoplasm] <-> L-arginine [cytoplasm] + Ornithine [periplasm]

52. ornithine transport via ABC system, periplasmatic (ORNabcpp), EC 3.6.3.21
   ATP [cytoplasm] + H2O [cytoplasm] + Ornithine [periplasm] -> ADP [cytoplasm] + H+ [cytoplasm] + Ornithine [cytoplasm] + phosphate [cytoplasm]

53. Ornithine diffusion extracellular to periplasm (ORNtex)
   Ornithine [extracellular] <-> Ornithine [periplasm]

54. arsenite diffusion extracellular to periplasm (ASO3tex)
   arsenite [extracellular] <-> arsenite [periplasm]

55. arsenite transport via diffusion, periplasmatic (ASO3tpp)
   arsenite [periplasm] <-> arsenite [cytoplasm]

56. arsenate diffusion extracellular to periplasm (ASO4tex)
   arsenate [extracellular] <-> arsenate [periplasm]

57. Arsenate transport via permease, periplasmatic (ASO4tpp)
   arsenate [periplasm] <-> arsenate [cytoplasm]

58. L-aspartate diffusion extracellular to periplasm (ASP_Ltex)
   L-aspartate [extracellular] <-> L-aspartate [periplasm]

59. L-aspartate transport via ABC system, periplasmatic (ASPabcpp), EC 3.6.3.21
   L-aspartate [periplasm] + ATP [cytoplasm] + H2O [cytoplasm] -> ADP [cytoplasm] + L-aspartate [cytoplasm] + H+ [cytoplasm] + phosphate [cytoplasm]

60. Aspartate transport via proton symport (2 H) irreversible, periplasmatic (ASPt2_2ipp)
   L-aspartate [periplasm] + 2 H+ [periplasm] -> L-aspartate [cytoplasm] + 2 H+ [cytoplasm]

61. L-asparate transport via proton symport (3 H), periplasmatic (ASPt2_3pp)
   L-aspartate [periplasm] + 3 H+ [periplasm] -> L-aspartate [cytoplasm] + 3 H+ [cytoplasm]

62. L-aspartate transport in via proton symport, periplasmatic (ASPt2pp)
   L-aspartate [periplasm] + H+ [periplasm] -> L-aspartate [cytoplasm] + H+ [cytoplasm]

63. butanesulfonate diffusion extracellular to periplasm (BUTSO3tex)
   butanesulfonate [extracellular] <-> butanesulfonate [periplasm]

64. butanesulfonate transport via ABC system, periplasmatic (BUTSO3abcpp)
   ATP [cytoplasm] + butanesulfonate [periplasm] + H2O [cytoplasm] -> ADP [cytoplasm] + butanesulfonate [cytoplasm] + H+ [cytoplasm] + phosphate [cytoplasm]

65. Benzamide transport via proton symport, periplasm (BZAMt2rpp)
   Benzamide [periplasm] + H+ [periplasm] <-> Benzamide [cytoplasm] + H+ [cytoplasm]

66. beta-glucuronidase reaction product export Benzoate, periplasmatic (BZtepp)
   benzoate [cytoplasm] -> benzoate [periplasm]

67. benzoate diffusion extracellular to periplasm (BZtex)
   benzoate [extracellular] <-> benzoate [periplasm]

68. calcium(2+) diffusion extracellular to periplasm (CA2tex), EC 3.6.3.8
   calcium(2+) [extracellular] <-> calcium(2+) [periplasm]

69. Calcium transport via proton antiport, irreversible, periplasmatic (CAt4ipp)
   calcium(2+) [periplasm] + H+ [cytoplasm] -> calcium(2+) [cytoplasm] + H+ [periplasm]

70. Cob(I)alamin diffusion extracellular to periplasm (CBL1tex)
   Cob(I)alamin [extracellular] <-> Cob(I)alamin [periplasm]

71. Cob(1)alamin transport via ABC system, periplasmatic (CBL1abcpp), EC 3.6.3.33
   ATP [cytoplasm] + Cob(I)alamin [periplasm] + H2O [cytoplasm] -> ADP [cytoplasm] + Cob(I)alamin [cytoplasm] + H+ [cytoplasm] + phosphate [cytoplasm]

72. Cob(II)alamin diffusion extracellular to periplasm (CBL2tex)
   Cob(II)alamin [extracellular] <-> Cob(II)alamin [periplasm]

73. Cob(II)alamin transport via ABC system, periplasmatic (CBL2abcpp)
   ATP [cytoplasm] + Cob(II)alamin [periplasm] + H2O [cytoplasm] -> ADP [cytoplasm] + Cob(II)alamin [cytoplasm] + H+ [cytoplasm] + phosphate [cytoplasm]

74. cadmium transport out via ABC system, periplasmatic (CD2abc1pp)
   ATP [cytoplasm] + Cadmium [cytoplasm] + H2O [cytoplasm] -> ADP [cytoplasm] + Cadmium [periplasm] + H+ [cytoplasm] + phosphate [cytoplasm]

75. Cadmium diffusion extracellular to periplasm (CD2tex)
   Cadmium [extracellular] <-> Cadmium [periplasm]

76. cellobiose diffusion extracellular to periplasm (CELLBtex)
   cellobiose [extracellular] <-> cellobiose [periplasm]

77. cellobiose transport via PEPPyr PTS, periplasmatic (CELBptspp)
   cellobiose [periplasm] + Phosphoenolpyruvate [cytoplasm] -> 6-Phospho-beta-D-glucosyl-(1,4)-D-glucose [cytoplasm] + Pyruvate [cytoplasm]

78. L-cysteinylglycine diffusion extracellular to periplasm (CGLYtex)
   L-cysteinylglycine [extracellular] <-> L-cysteinylglycine [periplasm]

79. L-cysteinylglycine transport via ABC system, periplasmatic (CGLYabcpp)
   ATP [cytoplasm] + L-cysteinylglycine [periplasm] + H2O [cytoplasm] -> ADP [cytoplasm] + L-cysteinylglycine [cytoplasm] + H+ [cytoplasm] + phosphate [cytoplasm]

80. Choline diffusion extracellular to periplasm (CHOLtex)
   Choline [extracellular] <-> Choline [periplasm]

81. choline transport via proton symport, reversible, periplasmatic (CHLt2rpp)
   Choline [periplasm] + H+ [periplasm] <-> Choline [cytoplasm] + H+ [cytoplasm]

82. Citrate diffusion extracellular to periplasm (CITtex)
   Citrate [extracellular] <-> Citrate [periplasm]

83. iron (III) dicitrate transport via ABC system, periplasmatic (FEDCabcpp)
   ATP [cytoplasm] + 2 Citrate [periplasm] + Fe3+ [periplasm] + H2O [cytoplasm] -> ADP [cytoplasm] + 2 Citrate [cytoplasm] + Fe3+ [cytoplasm] + H+ [cytoplasm] + phosphate [cytoplasm]

84. Chloride diffusion extracellular to periplasm (CLtex)
   Chloride [extracellular] <-> Chloride [periplasm]

85. Major Facilitator(MFS) TCDB:2.A.1.14.6, periplasmatic (r2137pp)
   Chloride [periplasm] <-> Chloride [cytoplasm]

86. carbon dioxide diffusion extracellular to periplasm (CO2tex)
   CO2 [extracellular] <-> CO2 [periplasm]

87. CO2 Transporter via Diffusion, periplasmatic (CO2tpp)
   CO2 [periplasm] <-> CO2 [cytoplasm]

88. Co2+ diffusion extracellular to periplasm (COBALT2tex)
   Co2+ [extracellular] <-> Co2+ [periplasm]

89. cobalt transport in/out via permease (no H+), periplasmatic (COBALTt5pp)
   Co2+ [cytoplasm] <-> Co2+ [periplasm]

90. cytosine diffusion extracellular to periplasm (CSNtex)
   cytosine [extracellular] <-> cytosine [periplasm]

91. cytosine transport in via proton symport, periplasmatic (CSNt2pp)
   cytosine [periplasm] + H+ [periplasm] -> cytosine [cytoplasm] + H+ [cytoplasm]

92. Cu2+ diffusion extracellular to periplasm (CU2tex)
   Cu2+ [extracellular] <-> Cu2+ [periplasm]

93. Copper transport via ABC system, periplasmatic (Cuabcpp)
   ATP [cytoplasm] + Cu2+ [periplasm] + H2O [cytoplasm] -> ADP [cytoplasm] + Cu2+ [cytoplasm] + H+ [cytoplasm] + phosphate [cytoplasm]

94. Copper export via ATPase, periplasmatic (Cut1pp)
   ATP [cytoplasm] + Cu2+ [cytoplasm] + H2O [cytoplasm] -> ADP [cytoplasm] + Cu2+ [periplasm] + H+ [cytoplasm] + phosphate [cytoplasm]

95. Cyanate diffusion extracellular to periplasm (CYNTtex)
   Cyanate [extracellular] <-> Cyanate [periplasm]

96. Cyanate transport via proton symport, periplasmatic (CYNTt2pp)
   Cyanate [periplasm] + H+ [periplasm] -> Cyanate [cytoplasm] + H+ [cytoplasm]

97. Cytidine diffusion extracellular to periplasm (CYTDtex)
   Cytidine [extracellular] <-> Cytidine [periplasm]

98. Cytidine Transport in via Proton Symport, Reversible, periplasmatic (CYTDt2rpp)
   Cytidine [periplasm] + H+ [periplasm] <-> Cytidine [cytoplasm] + H+ [cytoplasm]

99. diacetyl transport out via proton antiport, periplasmatic (DACTt3pp)
   Diacetyl [cytoplasm] + H+ [periplasm] -> Diacetyl [periplasm] + H+ [cytoplasm]

100. Diacetyl diffusion extracellular to periplasm (DIACTtex)
   Diacetyl [extracellular] <-> Diacetyl [periplasm]

101. 2-deoxyadenosine diffusion extracellular to periplasm (DAD_2tex)
   2-deoxyadenosine [extracellular] <-> 2-deoxyadenosine [periplasm]

102. deoxyadenosine transport in via proton symport reversible, periplasmatic (DADNt2rpp)
   2-deoxyadenosine [periplasm] + H+ [periplasm] <-> 2-deoxyadenosine [cytoplasm] + H+ [cytoplasm]

103. Deoxycytidine diffusion extracellular to periplasm (DCYTtex)
   Deoxycytidine [extracellular] <-> Deoxycytidine [periplasm]

104. deoxycytidine transport in via proton symport reversible, periplasmatic (DCYTt2rpp)
   Deoxycytidine [periplasm] + H+ [periplasm] <-> Deoxycytidine [cytoplasm] + H+ [cytoplasm]

105. Deoxyguanosine diffusion extracellular to periplasm (DGSNtex)
   Deoxyguanosine [extracellular] <-> Deoxyguanosine [periplasm]

106. deoxyguanosine transport in via proton symport, periplasmatic (DGSNt2pp)
   Deoxyguanosine [periplasm] + H+ [periplasm] -> Deoxyguanosine [cytoplasm] + H+ [cytoplasm]

107. Deoxyinosine diffusion extracellular to periplasm (DINtex)
   Deoxyinosine [extracellular] <-> Deoxyinosine [periplasm]

108. deoxyinosine transport in via proton symport, periplasmatic (DINSt2pp)
   Deoxyinosine [periplasm] + H+ [periplasm] -> Deoxyinosine [cytoplasm] + H+ [cytoplasm]

109. 2-deoxy-D-ribose diffusion extracellular to periplasm (DRIBtex)
   2-deoxy-D-ribose [extracellular] <-> 2-deoxy-D-ribose [periplasm]

110. Deoxyribose transport via ABC system, periplasmatic (DRIBabcpp)
   ATP [cytoplasm] + 2-deoxy-D-ribose [periplasm] + H2O [cytoplasm] -> ADP [cytoplasm] + 2-deoxy-D-ribose [cytoplasm] + H+ [cytoplasm] + phosphate [cytoplasm]

111. Deoxyuridine diffusion extracellular to periplasm (DURItex)
   Deoxyuridine [extracellular] <-> Deoxyuridine [periplasm]

112. deoxyuridine transport in via proton symport, periplasmatic (DURIt2pp)
   Deoxyuridine [periplasm] + H+ [periplasm] -> Deoxyuridine [cytoplasm] + H+ [cytoplasm]

113. etha[c] diffusion extracellular to periplasm (ETHAtex)
   Ethanolamine [extracellular] <-> Ethanolamine [periplasm]

114. Ethanolamine transport in via proton symport, periplasmatic (ETHAt2pp)
   Ethanolamine [periplasm] + H+ [periplasm] -> Ethanolamine [cytoplasm] + H+ [cytoplasm]

115. ethanesulfonate diffusion extracellular to periplasm (ETHSO3tex)
   ethanesulfonate [extracellular] <-> ethanesulfonate [periplasm]

116. ethanesulfonate transport via ABC system, periplasmatic (ETHSO3abcpp)
   ATP [cytoplasm] + ethanesulfonate [periplasm] + H2O [cytoplasm] -> ADP [cytoplasm] + ethanesulfonate [cytoplasm] + H+ [cytoplasm] + phosphate [cytoplasm]

117. ethanol diffusion extracellular to periplasm (ETOHtex)
   Ethanol [extracellular] <-> Ethanol [periplasm]

118. ethanol reversible transport via proton symport, periplasmatic (ETOHt2rpp)
   Ethanol [periplasm] + H+ [periplasm] <-> Ethanol [cytoplasm] + H+ [cytoplasm]

119. Fe2+ diffusion extracellular to periplasm (FE2tex)
   Fe2+ [extracellular] <-> Fe2+ [periplasm]

120. iron (II) transport via ABC system, periplasmatic (FE2abcpp)
   ATP [cytoplasm] + Fe2+ [periplasm] + H2O [cytoplasm] -> ADP [cytoplasm] + Fe2+ [cytoplasm] + H+ [cytoplasm] + phosphate [cytoplasm]

121. Fe3+ diffusion extracellular to periplasm (FE3tex)
   Fe3+ [extracellular] <-> Fe3+ [periplasm]

122. iron (III) transport via ABC system, periplasmatic (FE3abcpp), EC 3.6.3.30
   ATP [cytoplasm] + Fe3+ [periplasm] + H2O [cytoplasm] -> ADP [cytoplasm] + Fe3+ [cytoplasm] + H+ [cytoplasm] + phosphate [cytoplasm]

123. iron III transport, periplasmatic (FE3t4pp)
   Fe3+ [periplasm] -> Fe3+ [cytoplasm]

124. Ferrichrome diffusion extracellular to periplasm (FECRMtex)
   Ferrichrome [extracellular] <-> Ferrichrome [periplasm]

125. Ferrichrome transport via ABC module, periplasmatic (FECRMabcpp), EC 3.6.3.34
   ATP [cytoplasm] + Ferrichrome [periplasm] + H2O [cytoplasm] -> ADP [cytoplasm] + Ferrichrome [cytoplasm] + H+ [cytoplasm] + phosphate [cytoplasm]

126. Formate diffusion extracellular to periplasm (FORtex)
   Formate [extracellular] <-> Formate [periplasm]

127. formate transport in via proton symport, periplasmatic (FORt2rpp)
   Formate [periplasm] + H+ [periplasm] <-> Formate [cytoplasm] + H+ [cytoplasm]

128. D-Fructose diffusion extracellular to periplasm (FRUtex)
   D-Fructose [extracellular] <-> D-Fructose [periplasm]

129. D-fructose transport via PEP:Pyr PTS, periplasmatic (FRUptspp)
   D-Fructose [periplasm] + Phosphoenolpyruvate [cytoplasm] -> D-Fructose 1-phosphate [cytoplasm] + Pyruvate [cytoplasm]

130. L-Fucose 1-phosphate diffusion extracellular to periplasm (FUC1P_Ltex)
   L-Fucose 1-phosphate [extracellular] <-> L-Fucose 1-phosphate [periplasm]

131. Fucose 1-phosphate transport via phosphate antiport, periplasmatic (F1PPtpp)
   L-Fucose 1-phosphate [periplasm] + 2 phosphate [cytoplasm] <-> L-Fucose 1-phosphate [cytoplasm] + 2 phosphate [periplasm]

132. Fumarate diffusion extracellular to periplasm (FUMtex)
   Fumarate [extracellular] <-> Fumarate [periplasm]

133. Fumarate transport via proton symport (2 H), periplasmatic (FUMt2_2pp)
   Fumarate [periplasm] + 2 H+ [periplasm] -> Fumarate [cytoplasm] + 2 H+ [cytoplasm]

134. Fumarate transport via diffusion, periplasmatic (FUMtpp)
   Fumarate [cytoplasm] <-> Fumarate [periplasm]

135. D-Glucose 6-phosphate diffusion extracellular to periplasm (G6Ptex)
   D-Glucose 6-phosphate [extracellular] <-> D-Glucose 6-phosphate [periplasm]

136. Glucose-6-phosphate transport via phosphate antiport, periplasmatic (G6Pt6_2pp)
   D-Glucose 6-phosphate [periplasm] + 2 phosphate [cytoplasm] -> D-Glucose 6-phosphate [cytoplasm] + 2 phosphate [periplasm]

137. D-Galactonate diffusion extracellular to periplasm (GALCTN_Dtex)
   D-Galactonate [extracellular] <-> D-Galactonate [periplasm]

138. D-galactonate transport via proton symport, reversible, periplasmatic (GALCTNt2rpp)
   D-Galactonate [periplasm] + H+ [periplasm] <-> D-Galactonate [cytoplasm] + H+ [cytoplasm]

139. D-Galactarate diffusion extracellular to periplasm (GALCT_Dtex)
   D-Galactarate [extracellular] <-> D-Galactarate [periplasm]

140. galactarate transport in via proton symport, periplasmatic (GALACtpp)
   D-Galactarate [periplasm] + H+ [periplasm] <-> D-Galactarate [cytoplasm] + H+ [cytoplasm]

141. galactitol diffusion extracellular to periplasm (GALTtex)
   galactitol [extracellular] <-> galactitol [periplasm]

142. Galactitol transport via PEP:Pyr PTS, periplasmatic (GALTptspp)
   galactitol [periplasm] + Phosphoenolpyruvate [cytoplasm] -> Galactitol 1-phosphate [cytoplasm] + Pyruvate [cytoplasm]

143. galacturonate transport in via proton symport, periplasmatic (GALURt2rpp)
   D-Galacturonate [cytoplasm] + H+ [cytoplasm] <-> D-Galacturonate [periplasm] + H+ [periplasm]

144. D-Galacturonate diffusion extracellular to periplasm (GALURtex)
   D-Galacturonate [extracellular] <-> D-Galacturonate [periplasm]

145. D-Galactose diffusion extracellular to periplasm (GALtex)
   D-Galactose [extracellular] <-> D-Galactose [periplasm]

146. D-galactose transport via ABC system, periplasmatic (GALabcpp), EC 3.6.3.17
   ATP [cytoplasm] + D-Galactose [periplasm] + H2O [cytoplasm] -> ADP [cytoplasm] + D-Galactose [cytoplasm] + H+ [cytoplasm] + phosphate [cytoplasm]

147. D-Galactose Transport via Proton Symport, periplasmatic (GALt2_2pp)
   D-Galactose [periplasm] + 2 H+ [periplasm] <-> D-Galactose [cytoplasm] + 2 H+ [cytoplasm]

148. D-Glucosamine diffusion extracellular to periplasm (GAMtex)
   D-Glucosamine [extracellular] <-> D-Glucosamine [periplasm]

149. D-glucosamine transport via PEP:Pyr PTS, periplasmatic (GAMptspp)
   D-Glucosamine [periplasm] + Phosphoenolpyruvate [cytoplasm] -> D-Glucosamine 6-phosphate [cytoplasm] + Pyruvate [cytoplasm]

150. glucosamine transport (proton symport), periplasmatic (GAMt2rpp)
   D-Glucosamine [periplasm] + H+ [periplasm] <-> D-Glucosamine [cytoplasm] + H+ [cytoplasm]

151. glycolaldehyde diffusion extracellular to periplasm (GCALDtex)
   glycolaldehyde [extracellular] <-> glycolaldehyde [periplasm]

152. Glycoaldehydye reversible transport, periplasmatic (GCALDtpp)
   glycolaldehyde [periplasm] <-> glycolaldehyde [cytoplasm]

153. D-gluconate diffusion extracellular to periplasm (GLCNtex)
   D-gluconate [extracellular] <-> D-gluconate [periplasm]

154. D-gluconate transport via proton symport, reversible, periplasmatic (GLCNt2rpp)
   D-gluconate [periplasm] + H+ [periplasm] <-> D-gluconate [cytoplasm] + H+ [cytoplasm]

155. D-glucarate(2-) diffusion extracellular to periplasm (GLCRtex)
   D-glucarate(2-) [extracellular] <-> D-glucarate(2-) [periplasm]

156. glucarate transport in via proton symport, periplasmatic (GLCRt2pp)
   D-glucarate(2-) [periplasm] + H+ [periplasm] <-> D-glucarate(2-) [cytoplasm] + H+ [cytoplasm]

157. D-glucuronate diffusion extracellular to periplasm (GLCURtex)
   D-glucuronate [extracellular] <-> D-glucuronate [periplasm]

158. glucuronate transport in via proton symport, periplasmatic (GLCURt2rpp)
   D-glucuronate [periplasm] + H+ [periplasm] <-> D-glucuronate [cytoplasm] + H+ [cytoplasm]

159. D-glucose diffusion extracellular to periplasm (GLC_Dtex)
   D-glucose [extracellular] <-> D-glucose [periplasm]

160. D-glucose transport via ABC system, periplasmatic (GLCabcpp), EC 3.6.3.17
   ATP [cytoplasm] + D-glucose [periplasm] + H2O [cytoplasm] -> ADP [cytoplasm] + D-glucose [cytoplasm] + H+ [cytoplasm] + phosphate [cytoplasm]

161. D-glucose transport via PEP:Pyr PTS, periplasmatic (GLCptspp)
   D-glucose [periplasm] + Phosphoenolpyruvate [cytoplasm] -> D-Glucose 6-phosphate [cytoplasm] + Pyruvate [cytoplasm]

162. D-glucose transport in via proton symport, periplasmatic (GLCt2pp)
   D-glucose [periplasm] + H+ [periplasm] -> D-glucose [cytoplasm] + H+ [cytoplasm]

163. L-glutamine diffusion extracellular to periplasm (GLN_Ltex)
   L-glutamine [extracellular] <-> L-glutamine [periplasm]

164. L-glutamine transport via ABC system, periplasmatic (GLNabcpp), EC 3.6.3.21
   ATP [cytoplasm] + L-glutamine [periplasm] + H2O [cytoplasm] -> ADP [cytoplasm] + L-glutamine [cytoplasm] + H+ [cytoplasm] + phosphate [cytoplasm]

165. L-glutamate diffusion extracellular to periplasm (GLU_Ltex)
   L-glutamate [extracellular] <-> L-glutamate [periplasm]

166. L-glutamate transport via ABC system, periplasmatic (GLUabcpp), EC 3.6.3.21
   ATP [cytoplasm] + L-glutamate [periplasm] + H2O [cytoplasm] -> ADP [cytoplasm] + L-glutamate [cytoplasm] + H+ [cytoplasm] + phosphate [cytoplasm]

167. L-glutamate transport via proton symport, reversible, periplasmatic (GLUt2rpp)
   L-glutamate [periplasm] + H+ [periplasm] <-> L-glutamate [cytoplasm] + H+ [cytoplasm]

168. Glycyl-L-asparagine diffusion extracellular to periplasm (GLYASNtex)
   Glycyl-L-asparagine [extracellular] <-> Glycyl-L-asparagine [periplasm]

169. Glycyl-L-asparagine transport via ABC system, periplasmatic (GLYASNabcpp)
   ATP [cytoplasm] + Glycyl-L-asparagine [periplasm] + H2O [cytoplasm] -> ADP [cytoplasm] + Glycyl-L-asparagine [cytoplasm] + H+ [cytoplasm] + phosphate [cytoplasm]

170. Glycyl-L-aspartate diffusion extracellular to periplasm (GLYASPtex)
   Glycyl-L-aspartate [extracellular] <-> Glycyl-L-aspartate [periplasm]

171. Glycyl-L-aspartate transport via ABC system, periplasmatic (GLYASPabcpp)
   ATP [cytoplasm] + Glycyl-L-aspartate [periplasm] + H2O [cytoplasm] -> ADP [cytoplasm] + Glycyl-L-aspartate [cytoplasm] + H+ [cytoplasm] + phosphate [cytoplasm]

172. glycine betaine diffusion extracellular to periplasm (GLYBtex)
   glycine betaine [extracellular] <-> glycine betaine [periplasm]

173. Glycine betaine transport via ABC system, periplasmatic (GLYBabcpp)
   ATP [cytoplasm] + glycine betaine [periplasm] + H2O [cytoplasm] -> ADP [cytoplasm] + glycine betaine [cytoplasm] + H+ [cytoplasm] + phosphate [cytoplasm]

174. Glycerol 3-phosphate diffusion extracellular to periplasm (GLYC3Ptex)
   Glycerol 3-phosphate [extracellular] <-> Glycerol 3-phosphate [periplasm]

175. sn-Glycerol 3-phosphate transport via ABC system, periplasmatic (GLYC3Pabcpp), EC 3.6.3.20
   ATP [cytoplasm] + Glycerol 3-phosphate [periplasm] + H2O [cytoplasm] -> ADP [cytoplasm] + Glycerol 3-phosphate [cytoplasm] + H+ [cytoplasm] + phosphate [cytoplasm]

176. glycerol-3-phosphate transport in via proton symport irreversible, periplasmatic (GLYC3Ptipp)
   Glycerol 3-phosphate [periplasm] + H+ [periplasm] -> Glycerol 3-phosphate [cytoplasm] + H+ [cytoplasm]

177. Gly-Cys diffusion extracellular to periplasm (GLYCYStex)
   Gly-Cys [extracellular] <-> Gly-Cys [periplasm]

178. Gly-Cys ABC transporter, periplasmatic (GLYCYSabcpp)
   ATP [cytoplasm] + Gly-Cys [periplasm] + H2O [cytoplasm] -> ADP [cytoplasm] + Gly-Cys [cytoplasm] + H+ [cytoplasm] + phosphate [cytoplasm]

179. Glycerol diffusion extracellular to periplasm (GLYCtex)
   Glycerol [extracellular] <-> Glycerol [periplasm]

180. Glycerol Transport via Channel, periplasmatic (GLYCtpp)
   Glycerol [cytoplasm] <-> Glycerol [periplasm]

181. Glycyl-L-glutamine diffusion extracellular to periplasm (GLYGLNtex)
   Glycyl-L-glutamine [extracellular] <-> Glycyl-L-glutamine [periplasm]

182. Glycyl-L-glutamine transport via ABC system, periplasmatic (GLYGLNabcpp)
   ATP [cytoplasm] + Glycyl-L-glutamine [periplasm] + H2O [cytoplasm] -> ADP [cytoplasm] + Glycyl-L-glutamine [cytoplasm] + H+ [cytoplasm] + phosphate [cytoplasm]

183. Glycyl-L-glutamate diffusion extracellular to periplasm (GLYGLUtex)
   Glycyl-L-glutamate [extracellular] <-> Glycyl-L-glutamate [periplasm]

184. Glycyl-L-glutamate transport via ABC system, periplasmatic (GLYGLUabcpp)
   ATP [cytoplasm] + Glycyl-L-glutamate [periplasm] + H2O [cytoplasm] -> ADP [cytoplasm] + Glycyl-L-glutamate [cytoplasm] + H+ [cytoplasm] + phosphate [cytoplasm]

185. Glycylleucine diffusion extracellular to periplasm (GLYLEUtex)
   Glycylleucine [extracellular] <-> Glycylleucine [periplasm]